Pathway: Fluorobenzoate degradation - Propioniciclava coleopterorum
KEGG pathway prv00364
Organism: Propioniciclava coleopterorum (Prokaryotes > Bacteria > Actinomycetota > Propioniciclava)
Derived from the reference map by orthology, which does not show that the pathway is active here.
Only part of this genome's gene assignments is listed here.
Class: Metabolism > Xenobiotics biodegradation and metabolism

Reactions
- 3-Fluoro-cis,cis-muconate <=> 4-Fluoromuconolactone (R08116, EC 5.5.1.1). Catalysed by muconate cycloisomerase: G7070_17325.
